Protein homeostasis > protein quality control > ER Quality Control (ERQC) machinery > BiP chaperone system > ERdj3B-BiP-SDF2 chaperone complex > component SDF2
Aquilegia oxysepala, MapMan bin assignment (PLAZA 5.0)

Identifier: 19.1.1.2.1.3
Parent bin: Protein homeostasis > protein quality control > ER Quality Control (ERQC) machinery > BiP chaperone system > ERdj3B-BiP-SDF2 chaperone complex

Genes assigned to this bin (1):
- Aqoxy7G01595
